L-methionine biosynthesis via de novo pathway in Thermodesulfobacterium geofontis OPF15

Class: Amino-acid biosynthesis. Proteins placed by automatic annotation (unreviewed entries).

Sub-pathway: L-homoserine from L-aspartate
Step 1 of 3: aspartate kinase (EC 2.7.2.4). Genes: TOPB45_0724 (F8C559)
  L-aspartate + ATP = 4-phospho-L-aspartate + ADP [RHEA:23776]
Step 2 of 3: aspartate-semialdehyde dehydrogenase (EC 1.2.1.11). Genes: asd (TOPB45_1152, F8C686)
  L-aspartate 4-semialdehyde + phosphate + NADP(+) = 4-phospho-L-aspartate + NADPH + H(+) [RHEA:24284]
Step 3 of 3: homoserine dehydrogenase (EC 1.1.1.3). Genes: TOPB45_0986 (F8C4I7)
  L-homoserine + NADP(+) = L-aspartate 4-semialdehyde + NADPH + H(+) [RHEA:15761]
